A KEGG organism pathway
Organism: Bacteroides difficilis (Prokaryotes > Bacteria > Bacteroidota > Bacteroides)
The steps and any description are KEGG's general ones. This genome's genes are matched to them by orthology.
Only part of this genome's gene assignments is listed here.

Reactions:
- L-Tyrosine <=> 3-(4-Hydroxyphenyl)pyruvate. L-Tyrosine + 2-Oxoglutarate <=> 3-(4-Hydroxyphenyl)pyruvate + L-Glutamate (R00734, EC 2.6.1.1, 2.6.1.9). Catalysed by aspartate aminotransferase: ACNOGP_11930; histidinol-phosphate aminotransferase: hisC (ACNOGP_18035).

Name of this pathway: Novobiocin biosynthesis - Bacteroides difficilis
KEGG pathway bds00401
Class: Metabolism > Biosynthesis of other secondary metabolites
